Transport in Bacillus niameyensis SIT3
Subsystem of EMBL GEMs Bacillus niameyensis SIT3, a genome-scale metabolic model of Bacillus niameyensis SIT3. It holds 89 reactions and 85 genes.
The model file names no subsystems; reactions are grouped by the subsystem or pathway that their identifiers have in BiGG, VMH, KEGG or MetaCyc, so a group may be only a fragment of its pathway.

- H+ [extracellular space] + 2-Phosphoglycolate [extracellular space] <=> 2-Phosphoglycolate [cytosol] + H+ [cytosol]. 2 Phosphoglycolate transport inout via proton symport, no gene assigned.
- L Arabinitol [extracellular space] <=> L Arabinitol [cytosol]. L arabinitol transport via passive diffusion, no gene assigned.
- AMP [extracellular space] + H+ [extracellular space] <=> AMP [cytosol] + H+ [cytosol]. AMP transport inout via proton symport, no gene assigned.
- ATP [cytosol] + H2O [cytosol] + L-Arabinose [extracellular space] => ADP [cytosol] + L-Arabinose [cytosol] + H+ [cytosol] + Phosphate [cytosol]. L-arabinose transport via ABC system (EC 3.6.3.17), encoded by WP_062106453.1 and WP_084781950.1 and WP_084782318.1.
- L-Arabinose [extracellular space] + H+ [extracellular space] <=> L-Arabinose [cytosol] + H+ [cytosol]. L-arabinose transport via proton symport, encoded by WP_062104937.1.
- R R 2 3 Butanediol [cytosol] <=> R R 2 3 Butanediol [extracellular space]. R R  butanediol transport, no gene assigned.
- ATP [cytosol] + Calcium [cytosol] + H2O [cytosol] => ADP [cytosol] + H+ [cytosol] + Phosphate [cytosol] + Calcium [extracellular space]. Calcium efflux  via ABC system (EC 3.6.3, 3.6.3.8), encoded by WP_062105128.1.
- Calcium [cytosol] + H+ [extracellular space] <=> H+ [cytosol] + Calcium [extracellular space]. Calcium transport inout via proton antiporter, encoded by WP_062105694.1.
- ATP [cytosol] + Cadmium [cytosol] + H2O [cytosol] => ADP [cytosol] + H+ [cytosol] + Phosphate [cytosol] + Cadmium [extracellular space]. Cadmium transport out via ABC system (EC 3.6.3.46), encoded by WP_062107050.1 or WP_062107285.1.
- Cadmium [cytosol] + H+ [extracellular space] + Potassium [extracellular space] => H+ [cytosol] + Potassium [cytosol] + Cadmium [extracellular space]. Cadminum transport out via antiport, encoded by WP_062106095.1.
- ATP [cytosol] + H2O [cytosol] + Choline [extracellular space] => ADP [cytosol] + Choline [cytosol] + H+ [cytosol] + Phosphate [cytosol]. Choline transport via ABC system, encoded by WP_062106116.1 and WP_062106118.1.
- ATP [cytosol] + H2O [cytosol] + Choline sulfate [extracellular space] => ADP [cytosol] + H+ [cytosol] + Phosphate [cytosol] + Choline sulfate [cytosol]. Choline sulfate transport in via ABC system, no gene assigned.
- ATP [cytosol] + H2O [cytosol] + L-Carnitine [extracellular space] => ADP [cytosol] + L-Carnitine [cytosol] + H+ [cytosol] + Phosphate [cytosol]. L-carnitine transport via ABC system, encoded by WP_062106116.1 and WP_062106118.1.
- Cytosine [extracellular space] + H+ [extracellular space] => Cytosine [cytosol] + H+ [cytosol]. Cytosine transport in via proton symport, encoded by WP_062109618.1.
- ATP [cytosol] + Cu2+ [cytosol] + H2O [cytosol] => ADP [cytosol] + H+ [cytosol] + Phosphate [cytosol] + Cu2+ [extracellular space]. Copper export via ATPase (EC 3.6.3.4), encoded by WP_062106510.1 or WP_062107048.1.
- H+ [extracellular space] + Diacetyl [cytosol] => H+ [cytosol] + Diacetyl [extracellular space]. Diacetyl transport out via proton antiport, no gene assigned.
- D-Alanine [extracellular space] + H+ [extracellular space] <=> D-Alanine [cytosol] + H+ [cytosol]. D-alanine transport via proton symport, encoded by WP_062104214.1.
- Dodecanoate (n-C12:0) [periplasm] + H+ [periplasm] => Dodecanoate (n-C12:0) [cytosol] + H+ [cytosol]. Dodecanoate transport via proton symport, no gene assigned.
- ATP [cytosol] + H2O [cytosol] + Fe2+ [extracellular space] => ADP [cytosol] + Fe2+ [cytosol] + H+ [cytosol] + Phosphate [cytosol]. Iron (II) transport via ABC system, encoded by WP_062104566.1 or WP_062107900.1.
- Fe3+ [extracellular space] => Fe3+ [cytosol]. Ferric iron uptake, plasma membrane, no gene assigned.
- Formate [extracellular space] + H+ [extracellular space] => Formate [cytosol] + H+ [cytosol]. Formate transport in via proton symport, encoded by WP_062110134.1.
- ATP [cytosol] + H2O [cytosol] + D-Galactose [extracellular space] => ADP [cytosol] + D-Galactose [cytosol] + H+ [cytosol] + Phosphate [cytosol]. D-galactose transport via ABC system (EC 3.6.3.17), encoded by WP_062107303.1 and WP_062110138.1 and WP_084781866.1.
- D-Galactose [extracellular space] + H+ [extracellular space] => D-Galactose [cytosol] + H+ [cytosol]. D galactose transport in via proton symport, encoded by WP_062104937.1.
- D-Galacturonate [extracellular space] + H+ [extracellular space] <=> D-Galacturonate [cytosol] + H+ [cytosol]. D-galacturonate transport via proton symport, reversible, encoded by WP_062104888.1 or WP_062109652.1.
- ATP [cytosol] + H2O [cytosol] + D-Glucose [extracellular space] => ADP [cytosol] + D-Glucose [cytosol] + H+ [cytosol] + Phosphate [cytosol]. D-glucose transport via ABC system (EC 3.6.3.17), encoded by WP_062107303.1 and WP_062110138.1 and WP_084781866.1.
- H+ [extracellular space] + D Gluconate [extracellular space] => H+ [cytosol] + D Gluconate [cytosol]. D gluconate transport via proton symport, no gene assigned.
- D-Glucuronate [extracellular space] + H+ [extracellular space] <=> D-Glucuronate [cytosol] + H+ [cytosol]. D-glucuronate transport via proton symport, reversible, encoded by WP_062104888.1 or WP_062109652.1.
- ATP [cytosol] + H2O [cytosol] + L-Glutamine [extracellular space] => ADP [cytosol] + L-Glutamine [cytosol] + H+ [cytosol] + Phosphate [cytosol]. L-glutamine transport via ABC system (EC 3.6.3.21), encoded by WP_062107114.1 and WP_062107116.1 and WP_084782361.1.
- ATP [cytosol] + H2O [cytosol] + L-Glutamate [extracellular space] => ADP [cytosol] + L-Glutamate [cytosol] + H+ [cytosol] + Phosphate [cytosol]. L-glutamate transport via ABC system (EC 3.6.3.21), encoded by WP_062107116.1 and WP_062110811.1.
- ATP [cytosol] + H2O [cytosol] + Beta-1,3/1,4-glucan (Barley, n=6, Glc beta1->3,4 Glc) [extracellular space] => ADP [cytosol] + H+ [cytosol] + Phosphate [cytosol] + Beta-1,3/1,4-glucan (Barley, n=6, Glc beta1->3,4 Glc) [cytosol]. Glucan transport via ATP transporter, no gene assigned.
- ATP [cytosol] + H2O [cytosol] + Beta-1,3/1,4-glucan (Barley, n=4, Glc beta1->3,4 Glc) [extracellular space] => ADP [cytosol] + H+ [cytosol] + Phosphate [cytosol] + Beta-1,3/1,4-glucan (Barley, n=4, Glc beta1->3,4 Glc) [cytosol]. Glucan transport via ATP transporter, no gene assigned.
- L-Glutamate [extracellular space] + Sodium [extracellular space] => L-Glutamate [cytosol] + Sodium [cytosol]. Na+/glutamate symport, encoded by WP_062108231.1.
- ATP [cytosol] + H2O [cytosol] + Glycine betaine [extracellular space] => ADP [cytosol] + Glycine betaine [cytosol] + H+ [cytosol] + Phosphate [cytosol]. Glycine betaine transport via ABC system, encoded by (WP_062106116.1 and WP_062106118.1) or (WP_062106141.1 and WP_062106143.1 and WP_062110529.1).
- Glycine betaine [extracellular space] + H+ [extracellular space] <=> Glycine betaine [cytosol] + H+ [cytosol]. Glycine betaine transport via proton symport, reversible, encoded by WP_062107027.1 or WP_062108303.1.
- ATP [cytosol] + H2O [cytosol] + Glycerol 3-phosphate [extracellular space] => ADP [cytosol] + Glycerol 3-phosphate [cytosol] + H+ [cytosol] + Phosphate [cytosol]. Sn-Glycerol 3-phosphate transport via ABC system (EC 3.6.3.20), encoded by WP_062108147.1 and WP_062109928.1 and WP_084781950.1.
- H+ [periplasm] + Hexadecanoate (n-C16:0) [periplasm] => H+ [cytosol] + Hexadecanoate (n-C16:0) [cytosol]. Hexadecanoate transport via proton symport, encoded by WP_084781982.1.
- ATP [cytosol] + H2O [cytosol] + Hexanesulfonate [extracellular space] => ADP [cytosol] + H+ [cytosol] + Phosphate [cytosol] + Hexanesulfonate [cytosol]. Hexanesulfonate transport via ABC system, no gene assigned.
- Hg2+ [extracellular space] <=> Hg2+ [cytosol]. Mercury transport, encoded by WP_062106508.1.
- Indole 3 acetaldehyde [cytosol] <=> Indole 3 acetaldehyde [extracellular space]. Indoleacetaldehyde transport  extracellular, no gene assigned.
- H+ [extracellular space] + L-Isoleucine [extracellular space] <=> H+ [cytosol] + L-Isoleucine [cytosol]. L isoleucine reversible transport via proton symport, encoded by WP_062108041.1 or WP_062109969.1.
- Phosphoenolpyruvate [cytosol] + Lactose [extracellular space] => Pyruvate [cytosol] + Lactose-6-phosphate [cytosol]. Lactose transport via PEP:Pyr PTS, no gene assigned.
- ATP [cytosol] + H2O [cytosol] + Lactose [extracellular space] => ADP [cytosol] + H+ [cytosol] + Lactose [cytosol] + Phosphate [cytosol]. Lactose transport via ABC system (import), encoded by WP_062106451.1 and WP_062110551.1 and WP_084781949.1.
- H+ [extracellular space] + L-Leucine [extracellular space] <=> H+ [cytosol] + L-Leucine [cytosol]. L leucine reversible transport via proton symport, encoded by WP_062108041.1 or WP_062109969.1.
- ATP [cytosol] + H2O [cytosol] + Laminaribiose [extracellular space] => ADP [cytosol] + H+ [cytosol] + Phosphate [cytosol] + Laminaribiose [cytosol]. Laminoribiose transport via ABC-transporter, encoded by WP_062107303.1 and WP_062110138.1 and WP_084781866.1.
- L-Lactate [cytosol] + Sodium [cytosol] + 2 H+ [extracellular space] + L-Malate [extracellular space] => 2 H+ [cytosol] + L-Malate [cytosol] + L-Lactate [extracellular space] + Sodium [extracellular space]. Malate HNa lactate antiporter, encoded by WP_062104467.1.
- ATP [cytosol] + H2O [cytosol] + Maltose [extracellular space] => ADP [cytosol] + H+ [cytosol] + Maltose [cytosol] + Phosphate [cytosol]. Maltose transport via ABC system (EC 3.6.3.19), encoded by (WP_062106160.1 and WP_062109316.1 and WP_084782414.1) or (WP_062107300.1 and WP_062108147.1 and WP_062108740.1) or (WP_062107303.1 and WP_062110138.1 and WP_084781866.1).
- ATP [cytosol] + H2O [cytosol] + Maltoheptaose [extracellular space] => ADP [cytosol] + H+ [cytosol] + Maltoheptaose [cytosol] + Phosphate [cytosol]. MALTHPabc, no gene assigned.
- ATP [cytosol] + H2O [cytosol] + Maltotriose [extracellular space] => ADP [cytosol] + H+ [cytosol] + Maltotriose [cytosol] + Phosphate [cytosol]. Maltotriose transport via ABC system (EC 3.6.3), encoded by WP_062107303.1 and WP_062110138.1 and WP_084781866.1.
- H+ [extracellular space] + D-Mannose 1-phosphate [extracellular space] <=> H+ [cytosol] + D-Mannose 1-phosphate [cytosol]. MAN1P transport inout via proton symport, no gene assigned.
- Phosphoenolpyruvate [cytosol] + D-Mannose [extracellular space] => D-Mannose 6-phosphate [cytosol] + Pyruvate [cytosol]. D-mannose transport via PEP:Pyr PTS, encoded by WP_062104444.1 and WP_062104445.1 and WP_062107560.1.
- ATP [cytosol] + H2O [cytosol] + Mannotetraose [extracellular space] => ADP [cytosol] + H+ [cytosol] + Phosphate [cytosol] + Mannotetraose [cytosol]. Mannotetraose transport via ABC transporter, no gene assigned.
- ATP [cytosol] + H2O [cytosol] + Melibiose [extracellular space] => ADP [cytosol] + H+ [cytosol] + Melibiose [cytosol] + Phosphate [cytosol]. Melibiose transport via ABC system (import), encoded by WP_062107303.1 and WP_062110138.1 and WP_084781866.1.
- ATP [cytosol] + H2O [cytosol] + L-Methionine [extracellular space] => ADP [cytosol] + H+ [cytosol] + L-Methionine [cytosol] + Phosphate [cytosol]. L-methionine transport via ABC system, encoded by WP_062108065.1 and WP_062108066.1 and WP_062108068.1.
- ATP [cytosol] + H2O [cytosol] + L Methionine S oxide [extracellular space] => ADP [cytosol] + H+ [cytosol] + Phosphate [cytosol] + L Methionine S oxide [cytosol]. L methionine S oxide transport via ABC system, encoded by WP_062108065.1 and WP_062108066.1 and WP_062108068.1.
- ATP [cytosol] + H2O [cytosol] + L methionine R oxide [extracellular space] => ADP [cytosol] + H+ [cytosol] + Phosphate [cytosol] + L methionine R oxide [cytosol]. L methionine R oxide transport via ABC system, encoded by WP_062108065.1 and WP_062108066.1 and WP_062108068.1.
- Magnesium [extracellular space] => Magnesium [cytosol]. Magnesium transport in/out via permease (no H+), encoded by WP_062106972.1 or WP_062109967.1.
- ATP [cytosol] + H2O [cytosol] + Mn2+ [extracellular space] => ADP [cytosol] + H+ [cytosol] + Mn2+ [cytosol] + Phosphate [cytosol]. Manganese transport via ABC system (EC 3.6.3.35), encoded by WP_062109569.1 or (WP_062104670.1 and WP_062104671.1).
- H+ [extracellular space] + Mn2+ [extracellular space] => H+ [cytosol] + Mn2+ [cytosol]. Manganese transport in via proton symport, encoded by WP_062107337.1 or WP_062107402.1.
- Sodium [cytosol] + 2 H+ [extracellular space] => 2 H+ [cytosol] + Sodium [extracellular space]. Sodium proton antiporter (H:NA is 2), encoded by WP_062109420.1.
- ATP [cytosol] + H2O [cytosol] + Nickel [extracellular space] => ADP [cytosol] + H+ [cytosol] + Nickel [cytosol] + Phosphate [cytosol]. Nickel transport via ABC system (EC 3.6.3.24), no gene assigned.
- H+ [periplasm] + Undecaprenyl diphosphate galactose-rhamnose-mannose-abequose-acetyl [cytosol] => H+ [cytosol] + Undecaprenyl diphosphate galactose-rhamnose-mannose-abequose-acetyl [periplasm]. O-antigen unit (O5) translocase, no gene assigned.
- Undecaprenyl diphosphate galactose-rhamnose-mannose-abequose-acetyl [periplasm] => Undecaprenyl diphosphate galactose-rhamnose-mannose-abequose-acetyl [extracellular space]. O-antigen unit (O5) translocase, no gene assigned.
- H+ [periplasm] + Octadecenoate (n-C18:1) [periplasm] => H+ [cytosol] + Octadecenoate (n-C18:1) [cytosol]. Octadecenoate transport via proton symport, no gene assigned.
- H+ [extracellular space] + L-Phenylalanine [extracellular space] <=> H+ [cytosol] + L-Phenylalanine [cytosol]. L phenylalanine reversible transport via proton symport, no gene assigned.
- ATP [cytosol] + H2O [cytosol] + Phosphate [extracellular space] => ADP [cytosol] + H+ [cytosol] + 2 Phosphate [cytosol]. Phosphate transport via ABC system (EC 3.6.3.27), encoded by WP_062109171.1 and WP_062109173.1 and WP_062109176.1 and WP_062109178.1.
- 3 Sodium [extracellular space] + Phosphate [extracellular space] => 3 Sodium [cytosol] + Phosphate [cytosol]. Phosphate transport in/out via three Na+ symporter, encoded by WP_062104639.1 or WP_062108169.1.
- ATP [cytosol] + H2O [cytosol] + L-Proline [extracellular space] => ADP [cytosol] + H+ [cytosol] + Phosphate [cytosol] + L-Proline [cytosol]. L-proline transport via ABC system, encoded by WP_062106116.1 and WP_062106118.1.
- H+ [extracellular space] + D-O-Phosphoserine [extracellular space] <=> H+ [cytosol] + D-O-Phosphoserine [cytosol]. D O Phosphoserine transport inout via proton symport, no gene assigned.
- H+ [extracellular space] + Riboflavin [extracellular space] => H+ [cytosol] + Riboflavin [cytosol]. Riboflavin transport in via proton symport, encoded by WP_062104777.1.
- H+ [extracellular space] + Sulfate [extracellular space] => H+ [cytosol] + Sulfate [cytosol]. Sulfate transport in via proton symport, encoded by WP_062106669.1 or WP_062110175.1.
- ATP [cytosol] + H2O [cytosol] + Spermidine [extracellular space] => ADP [cytosol] + H+ [cytosol] + Phosphate [cytosol] + Spermidine [cytosol]. Spermidine transport via ABC system (EC 3.6.3.31), encoded by WP_062106930.1 and WP_062106934.1 and WP_062106936.1 and WP_084782355.1.
- Sulfur [extracellular space] <=> Sulfur [cytosol]. Sulfur diffusion, spontaneous (no gene).
- H+ [extracellular space] + Thymine [extracellular space] <=> H+ [cytosol] + Thymine [cytosol]. Thymine transport inout via proton symport, no gene assigned.
- H+ [extracellular space] + L-Tryptophan [extracellular space] <=> H+ [cytosol] + L-Tryptophan [cytosol]. L tryptophan reversible transport via proton symport, encoded by WP_062105330.1.
- H+ [periplasm] + Tetradecanoate (n-C14:0) [periplasm] => H+ [cytosol] + Tetradecanoate (n-C14:0) [cytosol]. Tetradecanoate transport via proton symport, no gene assigned.
- H+ [extracellular space] + Uracil [extracellular space] => H+ [cytosol] + Uracil [cytosol]. Uracil transport in via proton symport, encoded by WP_062108199.1.
- H+ [extracellular space] + Urate [extracellular space] <=> H+ [cytosol] + Urate [cytosol]. Urate permease, no gene assigned.
- H+ [extracellular space] + L-Valine [extracellular space] <=> H+ [cytosol] + L-Valine [cytosol]. L valine reversible transport via proton symport, encoded by WP_062108041.1 or WP_062109969.1.
- H+ [extracellular space] + Xanthine [extracellular space] => H+ [cytosol] + Xanthine [cytosol]. Xanthine transport in via proton symport, encoded by WP_062104325.1.
- ATP [cytosol] + H2O [cytosol] + Xylotriose [extracellular space] => ADP [cytosol] + H+ [cytosol] + Phosphate [cytosol] + Xylotriose [cytosol]. Xylotriose ABC transport, no gene assigned.
- ATP [cytosol] + H2O [cytosol] + Xylan (4 backbone units, 1 glcur side chain) [extracellular space] => ADP [cytosol] + H+ [cytosol] + Phosphate [cytosol] + Xylan (4 backbone units, 1 glcur side chain) [cytosol]. Oligo-xylan ABC transport, no gene assigned.
- ATP [cytosol] + H2O [cytosol] + Xylobiose [extracellular space] => ADP [cytosol] + H+ [cytosol] + Phosphate [cytosol] + Xylobiose [cytosol]. Xylobiose ABC transport, no gene assigned.
- H+ [extracellular space] + D-Xylose [extracellular space] => H+ [cytosol] + D-Xylose [cytosol]. D-xylose transport in via proton symport, encoded by WP_062104937.1.
- ATP [cytosol] + H2O [cytosol] + Co2+ [extracellular space] => ADP [cytosol] + Co2+ [cytosol] + H+ [cytosol] + Phosphate [cytosol]. Cobalt transport via ABC system, encoded by (WP_062107157.1 and WP_062107160.1) or (WP_062107610.1 and WP_062107613.1 and WP_062107615.1).
- Co2+ [cytosol] <=> Co2+ [extracellular space]. Cobalt (Co+2) transport via diffusion (extracellular to cytoplasm), no gene assigned.
- H+ [extracellular space] + Nitrite [extracellular space] <=> H+ [cytosol] + Nitrite [cytosol]. Nitrite transport in via proton symport, reversible, encoded by WP_062106889.1.
- Nitrite [cytosol] + H+ [extracellular space] => H+ [cytosol] + Nitrite [extracellular space]. Nitrite transport out via proton antiport, encoded by WP_062106889.1 or WP_062107003.1.
- Zinc [cytosol] + H+ [extracellular space] + Potassium [extracellular space] => H+ [cytosol] + Potassium [cytosol] + Zinc [extracellular space]. Zinc transport out via antiport, encoded by WP_062106095.1.
- ATP [cytosol] + H2O [cytosol] + Zinc [extracellular space] => ADP [cytosol] + H+ [cytosol] + Phosphate [cytosol] + Zinc [cytosol]. Zinc transport via ABC system (EC 3.6.3.5), encoded by WP_062109569.1 or (WP_062104670.1 and WP_062104671.1).